Fatty acid beta-oxidation in Raphanus sativus

Class: Lipid metabolism. Proteins placed by automatic annotation (unreviewed entries).

Member: enoyl-CoA hydratase (EC 4.2.1.17); 3-hydroxybutyryl-CoA epimerase (EC 5.1.2.3); Delta(3)-Delta(2)-enoyl-CoA isomerase (EC 5.3.3.8). Genes: LOC108813782 (A0A6J0K4N1), LOC108841906 (A0A6J0MF93), LOC108848805 (A0A6J0MZ70), LOC108856939 (A0A6J0NRM0), LOC108862021 (A0A6J0P389)
  a (3S)-3-hydroxyacyl-CoA = a (2E)-enoyl-CoA + H2O [RHEA:16105]
  a 4-saturated-(3S)-3-hydroxyacyl-CoA = a (3E)-enoyl-CoA + H2O [RHEA:20724]
  (3S)-3-hydroxybutanoyl-CoA = (3R)-3-hydroxybutanoyl-CoA [RHEA:21760]
  a (3E)-enoyl-CoA = a 4-saturated (2E)-enoyl-CoA [RHEA:45228]
  a (3Z)-enoyl-CoA = a 4-saturated (2E)-enoyl-CoA [RHEA:45900]
